L-serine biosynthesis in Mannheimia pernigra

Class: Amino-acid biosynthesis. Proteins placed by automatic annotation (unreviewed entries).

Sub-pathway: L-serine from 3-phospho-D-glycerate
Step 1 of 3: phosphoglycerate dehydrogenase (EC 1.1.1.95); 2-oxoglutarate reductase (EC 1.1.1.399). Genes: serA (HV559_00445, A0A7H8ULX6)
  (2R)-3-phosphoglycerate + NAD(+) = 3-phosphooxypyruvate + NADH + H(+) [RHEA:12641]
  (R)-2-hydroxyglutarate + NAD(+) = 2-oxoglutarate + NADH + H(+) [RHEA:49612]
Step 2 of 3: phosphoserine transaminase (EC 2.6.1.52). Genes: serC (HV559_07300, A0A7D5IAM3)
  O-phospho-L-serine + 2-oxoglutarate = 3-phosphooxypyruvate + L-glutamate [RHEA:14329]
  4-(phosphooxy)-L-threonine + 2-oxoglutarate = (R)-3-hydroxy-2-oxo-4-phosphooxybutanoate + L-glutamate [RHEA:16573]
Step 3 of 3: phosphoserine phosphatase (EC 3.1.3.3). Genes: serB (HV559_10380, A0A7D5IX26)
  O-phospho-D-serine + H2O = D-serine + phosphate [RHEA:24873]
  O-phospho-L-serine + H2O = L-serine + phosphate [RHEA:21208]
